Organism: Pelagerythrobacter marensis. Proteins placed by automatic annotation (unreviewed entries).

Member: enoyl-[acyl-carrier-protein] reductase (NADH) (EC 1.3.1.9). Genes: AM2010_2176 (A0A0G3XC78)
  a 2,3-saturated acyl-[ACP] + NAD(+) = a (2E)-enoyl-[ACP] + NADH + H(+) [RHEA:10240]
Member: beta-ketoacyl-[acyl-carrier-protein] synthase III (EC 2.3.1.180). Genes: fabH (AM2010_1478, A0A0G3XB23)
  malonyl-[ACP] + acetyl-CoA + H(+) = 3-oxobutanoyl-[ACP] + CO2 + CoA [RHEA:12080]
Member: 3-oxoacyl-[acyl-carrier-protein] reductase (EC 1.1.1.100). Genes: AM2010_1141 (A0A0G3X9C0)
  a (3R)-hydroxyacyl-[ACP] + NADP(+) = a 3-oxoacyl-[ACP] + NADPH + H(+) [RHEA:17397]
Member: beta-ketoacyl-[acyl-carrier-protein] synthase I (EC 2.3.1.41); beta-ketoacyl-[acyl-carrier-protein] synthase II (EC 2.3.1.179). Genes: AM2010_769 (A0A0G3X8A6)
  a fatty acyl-[ACP] + malonyl-[ACP] + H(+) = a 3-oxoacyl-[ACP] + holo-[ACP] + CO2 [RHEA:22836]
  (9Z)-hexadecenoyl-[ACP] + malonyl-[ACP] + H(+) = 3-oxo-(11Z)-octadecenoyl-[ACP] + holo-[ACP] + CO2 [RHEA:55040]
Other members. Genes: AM2010_682 (A0A0G3X5H0), acpP (AM2010_768, A0A0G3X8X8)

Pathway: fatty acid biosynthesis (lipid metabolism) in Pelagerythrobacter marensis.
